Predicted complex FLRT3-MBLAC2-OPCML
Organism: Homo sapiens
Complex Portal accession: CPX-21123

Components:
1. OPCML (Opioid-binding protein/cell adhesion molecule, UniProt Q14982)
2. MBLAC2 (Acyl-coenzyme A thioesterase MBLAC2, UniProt Q68D91)
3. FLRT3 (Leucine-rich repeat transmembrane protein FLRT3, UniProt Q9NZU0)

hu.MAP: huMAP3_11587.1
Evidence: machine learning method evidence used in automatic assertion (ECO:0008004)